L3_c (haecon-GEM), a genome-scale metabolic model of Haemonchus contortus: subsystems with one or two reactions

Pyruvate metabolism
- GTP + OAA <=> CO2 + GDP + PEP in the mitochondria. GTP:oxaloacetate carboxy-lyase (adding GTP (EC 4.1.1.32), encoded by V3C99_002776.
- H+ + OAA => CO2 + pyruvate in the cytosol. Oxaloacetate Decarboxylase, encoded by V3C99_008245.

Glycine, serine and threonine metabolism
- serine + THF <=> 5,10-methylene-THF + glycine + H2O in the cytosol. 5,10-Methylenetetrahydrofolate:glycine hydroxymethyltransferase (EC 2.1.2.1), encoded by V3C99_001245.
- H+ + lipoamide + NADH <=> dihydrolipoamide + NAD+ in the mitochondria. Dihydrolipoamide:NAD+ oxidoreductase (EC 1.8.1.4, 2.1.2.10), encoded by V3C99_007839.

Valine, leucine, and isoleucine metabolism
- CoA + H+ + methylmalonate => (R)-methylmalonyl-CoA + H2O in the mitochondria. (S)-Methylmalonyl-CoA hydrolase (EC 3.1.2.17, 1.2.1.18), encoded by V3C99_011242.
- (R)-methylmalonyl-CoA <=> succinyl-CoA in the mitochondria. (R)-Methylmalonyl-CoA CoA-carbonylmutase (EC 5.4.99.2), encoded by V3C99_002457.

Cysteine and methionine metabolism
- H+ + H2S + serine => cysteine + H2O in the cytosol. L-serine hydro-lyase (adding hydrogen sulfide, L-cysteine-forming) (EC 4.2.1.22), encoded by V3C99_015269.
- DNA + SAM => DNA-5-methylcytosine + H+ + SAH in the nucleus. S-adenosyl-L-methionine:DNA (cytosine-5-)-methyltransferase (EC 2.1.1.37), no gene assigned. reaction added by gap filling

Protein assembly
- 975 ATP + 28 glycyl-tRNA(gly) + 976 H2O + 38 L-alanyl-tRNA(ala) + 23 L-arginyl-tRNA(arg) + 5 L-asparaginyl-tRNA(asn) + 14 L-aspartyl-tRNA(asp) + 6 L-cysteinyl-tRNA(cys) + 7 L-glutaminyl-tRNA(gln) + 15 L-glutamyl-tRNA(glu) + 10 L-histidyl-tRNA(his) + 6 L-isoleucyl-tRNA(ile) + 37 L-leucyl-tRNA(leu) + 14 L-lysyl-tRNA(lys) + 14 L-methionyl-tRNA(met) + 10 L-phenylalanyl-tRNA(phe) + 26 L-prolyl-tRNA(pro) + 25 L-seryl-tRNA(ser) + 10 L-threonyl-tRNA(thr) + 3 L-tryptophanyl-tRNA(trp) + 14 L-tyrosyl-tRNA(tyr) + 20 L-valyl-tRNA(val) => 975 ADP + apocytochrome-C + 1308 H+ + 975 Pi + 38 tRNA(ala) + 23 tRNA(arg) + 5 tRNA(asn) + 14 tRNA(asp) + 6 tRNA(cys) + 7 tRNA(gln) + 15 tRNA(glu) + 28 tRNA(gly) + 10 tRNA(his) + 6 tRNA(ile) + 37 tRNA(leu) + 14 tRNA(lys) + 14 tRNA(met) + 10 tRNA(phe) + 26 tRNA(pro) + 25 tRNA(ser) + 10 tRNA(thr) + 3 tRNA(trp) + 14 tRNA(tyr) + 20 tRNA(val) in the cytosol. MAR05171, no gene assigned.

ROS detoxification
- 2 H2O2 => 2 H2O + O2 in the cytosol. hydrogen-peroxide:hydrogen-peroxide oxidoreductase (EC 1.11.1.6), encoded by V3C99_013368 or V3C99_013370 or V3C99_013371.
- bilirubin + bilirubin-bisglucuronoside => 2 bilirubin-monoglucuronoside in the endoplasmic reticulum. bilirubin-glucuronoside:bilirubin-glucuronoside D-glucuronosyltransferase (EC 2.4.1.95), no gene assigned.

Fatty acid elongation (even-chain)
- (2E)-octadecenoyl-CoA + H+ + NADPH => NADP+ + stearoyl-CoA in the cytosol. octadecanoyl-CoA:NADP+ trans-2-oxidoreductase (EC 1.3.1.93), encoded by V3C99_012046.

Fatty acid desaturation (even-chain)
- H+ + myristoyl-CoA + NADPH + O2 => (9E)-tetradecenoyl-CoA + 2 H2O + NADP+ in the cytosol. MAR02281 (EC 1.14.19.1), encoded by V3C99_007524 or V3C99_007782.

Fatty acid desaturation (odd-chain)
- H+ + heptadecanoyl-CoA + NADPH + O2 => 9-heptadecenoyl-CoA + 2 H2O + NADP+ in the cytosol. MAR02289 (EC 1.14.19.1), encoded by V3C99_007524 or V3C99_007782.

Omega-3 fatty acid metabolism
- (7Z,10Z,13Z,16Z,19Z)-docosapentaenoyl-CoA + H+ + NADPH + O2 => (4Z,7Z,10Z,13Z,16Z,19Z)-docosahexaenoyl-CoA + 2 H2O + NADP+ in the cytosol. MAR02495, no gene assigned.

Carnitine shuttle (peroxisomal)
- L-carnitine [cytosol] + O-acetylcarnitine [peroxisome] <=> L-carnitine [peroxisome] + O-acetylcarnitine [cytosol]. MAR03029, encoded by V3C99_012483.
- CoA + O-acetylcarnitine <=> acetyl-CoA + L-carnitine in the peroxisome. Acetyl-CoA:carnitine O-acetyltransferase (EC 2.3.1.7), encoded by V3C99_012483.

Beta oxidation of di-unsaturated fatty acids (n-6) (mitochondrial)
- (2E)-decenoyl-CoA <=> trans-3-decenoyl-CoA in the mitochondria. MAR03298 (EC 5.3.3.8), encoded by V3C99_013502.

Cholesterol biosynthesis 2
- H+ + NADPH + provitamin D3 => cholesterol + NADP+ in the cytosol. cholesterol:NADP+ delta7-oxidoreductase (EC 1.3.1.21), encoded by V3C99_016670.

Glycerolipid metabolism
- 1-acylglycerol-LD-PE pool + ATP => ADP + H+ + 1-acylglycerol-3P pool in the cytosol. ATP:acylglycerol 3-phosphotransferase (EC 2.7.1.94), encoded by V3C99_013263.
- 1-alkyl-2-acylglycerol + CDP-ethanolamine => 1-alkyl-2-acylglycerophosphoethanolamine + CMP + H+ in the cytosol. CDPethanolamine:1-alkyl-2-acylglycerol ethanolaminephosphotransferase (EC 2.7.8.1), encoded by V3C99_003914 or V3C99_017086.

Bile acid biosynthesis
- H+ + PAP + sulfotaurolithocholate => PAPS + taurolithocholate in the cytosol. 3'-Phosphoadenylylsulfate:taurolithocholate sulfotransferase (EC 2.8.2.14), encoded by V3C99_016452.

Folate metabolism
- dihydrofolate + H+ + NADPH <=> NADP+ + THF in the mitochondria. 5,6,7,8-tetrahydrofolate:NADP+ oxidoreductase (EC 1.5.1.3), encoded by V3C99_003357.

Ascorbate and aldarate metabolism
- dehydroascorbic acid + dihydrolipoate => ascorbate + lipoic acid in the cytosol. MAR06394 (EC 1.8.5.-), no gene assigned.
- ascorbate + 2 H+ + 2 O2- => dehydroascorbic acid + 2 H2O2 in the cytosol. MAR08619, no gene assigned.

Thiamine metabolism
- H+ + pyruvate + thiamin-PP => 2-(alpha-hydroxyethyl)thiamine-diphosphate + CO2 in the mitochondria. pyruvate:thiamin diphosphate acetaldehydetransferase (decarboxylating) (EC 1.2.4.1), encoded by V3C99_008217 and V3C99_013633.

Intracellular transport
- cholesterol-ester pool [lysosome] => cholesterol-ester pool [endoplasmic reticulum]. MAR03597, no gene assigned.
- H2O + Glycylproline <=> glycine + proline in the cytosol. Hydrolysis of Prolylglycine, encoded by V3C99_003364 or V3C99_003365.

Pool reactions
- 0.19 1,2-diacylglycerol-LD-TAG pool + 0.0014 1-acyl-PE pool + 0.0024 1-radyl-2-acyl-sn-glycero-3-phosphocholine + 0.0006 2-lysolecithin pool + 0.005 cholesterol + 0.34 cholesterol-ester pool + 0.0008 O-1-alk-1-enyl-2-acyl-sn-glycero-3-phosphoethanolamine + 0.0092 PC-LD pool + 0.0034 PE-LD pool + 0.0016 PI pool + 0.0002 PS-LD pool + 0.0004 SM pool + 0.44 TAG-LD pool + 0.005 fatty acid pool => lipid droplet in the cytosol. MAR00031, encoded by V3C99_005029 or V3C99_015305.
- acyl-CoA pool <=> 0.0004 (10Z)-heptadecenoyl-CoA + 0.0004 (11Z)-docosenoyl-CoA + 0.0004 (11Z)-eicosenoyl-CoA + 0.0004 (11Z,14Z)-eicosadienoyl-CoA + 0.0004 (11Z,14Z,17Z)-eicosatrienoyl-CoA + 0.0004 (13Z)-docosenoyl-CoA + 0.0004 (13Z)-eicosenoyl-CoA + 0.0004 (13Z)-octadecenoyl-CoA + 0.0004 (13Z,16Z)-docosadienoyl-CoA + 0.0004 (15Z)-tetracosenoyl-CoA + 0.0038 (4Z,7Z,10Z,13Z,16Z)-docosapentaenoyl-CoA + 0.0278 (4Z,7Z,10Z,13Z,16Z,19Z)-docosahexaenoyl-CoA + 0.0004 (5Z,8Z,11Z)-eicosatrienoyl-CoA + 0.0116 (5Z,8Z,11Z,14Z,17Z)-eicosapentaenoyl-CoA + 0.0004 (6Z,9Z)-octadecadienoyl-CoA + 0.0025 (6Z,9Z,12Z,15Z)-octadecatetraenoyl-CoA + 0.0004 (6Z,9Z,12Z,15Z,18Z)-tetracosapentaenoyl-CoA + 0.0004 (6Z,9Z,12Z,15Z,18Z,21Z)-tetracosahexaenoyl-CoA + 0.0004 (7Z)-octadecenoyl-CoA + 0.0004 (7Z)-tetradecenoyl-CoA + 0.0014 (7Z,10Z,13Z,16Z)-docosatetraenoyl-CoA + 0.0059 (7Z,10Z,13Z,16Z,19Z)-docosapentaenoyl-CoA + 0.0004 (8Z,11Z)-eicosadienoyl-CoA + 0.0115 (8Z,11Z,14Z,17Z)-eicosatetraenoyl-CoA + 0.0004 (9E)-octadecenoyl-CoA + 0.0004 (9E)-tetradecenoyl-CoA + 0.0004 (9Z,12Z,15Z,18Z)-tetracosatetraenoyl-CoA + 0.0004 (9Z,12Z,15Z,18Z,21Z)-tetracosapentaenoyl-CoA + 0.0004 10,13,16,19-docosatetraenoyl-CoA + 0.0004 10,13,16-docosatrienoyl-CoA + 0.0004 12,15,18,21-tetracosatetraenoyl-CoA + 0.0004 13,16,19-docosatrienoyl-CoA + 0.0004 5-tetradecenoyl-CoA + 0.0004 7-hexadecenoyl-CoA + 0.0004 9-eicosenoyl-CoA + 0.0004 9-heptadecenoyl-CoA + 0.1083 arachidonyl-CoA + 0.025 cis-vaccenoyl-CoA + 0.0215 dihomo-gamma-linolenoyl-CoA + 0.0004 docosanoyl-CoA + 0.0004 eicosanoyl-CoA + 0.0029 gamma-linolenoyl-CoA + 0.0004 heneicosanoyl-CoA + 0.0004 heptadecanoyl-CoA + 0.0004 hexacosanoyl-CoA + 0.0004 hexacosenoyl-CoA + 0.0004 lauroyl-CoA + 0.0084 linolenoyl-CoA + 0.1915 linoleoyl-CoA + 0.0133 myristoyl-CoA + 0.0004 nonadecanoyl-CoA + 0.1545 oleoyl-CoA + 0.0219 palmitoleoyl-CoA + 0.222 palmitoyl-CoA + 0.0004 pentadecanoyl-CoA + 0.1498 stearoyl-CoA + 0.0004 tetracosanoyl-CoA + 0.0004 tricosanoyl-CoA + 0.0004 tridecanoyl-CoA in the cytosol. acyl-CoA pool formation and breakdown, no gene assigned.

Steroid metabolism
- bilirubin-monoglucuronoside + UDP => bilirubin + UDP-glucuronate in the endoplasmic reticulum. UDP-Glucuronosyltransferase 1-10 Precursor, Microsomal (EC 2.4.1.17), encoded by V3C99_007540.

Vitamin A metabolism
- 11-cis-retinal + H+ + NADPH + O2 => 4-OH-9-cis-retinal + H2O + NADP+ in the cytosol. MAR02960 (EC 2.5.1.18), no gene assigned.
- 9-cis-retinal + H+ + NADPH + O2 => 4-OH-retinal + H2O + NADP+ in the cytosol. MAR02993 (EC 2.5.1.18), no gene assigned.

Histidine metabolism
- histidine + SAM <=> H+ + SAH + 3-Methylhistidine in the cytosol. Formation of Methyl-Histidine (EC 2.1.1.-), no gene assigned.

Lysine metabolism
- H2O + Acetyl-L-Lysine <=> acetate + lysine in the cytosol. Hydrolysis of Acetyl-Lysine (EC 3.5.1.17), no gene assigned.

Heme degradation
- bilirubin + UDP-glucuronate <=> bilirubin-monoglucuronoside + UDP in the cytosol. UDP-Glucuronosyltransferase 1-10 Precursor, Cytosol, no gene assigned.